1,6-anhydro-N-acetylmuramate degradation in Trinickia terrae

Class: Amino-sugar metabolism. Proteins placed by automatic annotation (unreviewed entries).

Member: anhydro-N-acetylmuramic acid kinase (EC 2.7.1.170). Genes: anmK (FAZ69_06565, A0A4V5PL95)
  1,6-anhydro-N-acetyl-beta-muramate + ATP + H2O = N-acetyl-D-muramate 6-phosphate + ADP + H(+) [RHEA:24952]
Member: N-acetylmuramic acid 6-phosphate etherase (EC 4.2.1.126). Genes: murQ (FAZ69_02170, A0A4U1IFN6)
  N-acetyl-D-muramate 6-phosphate + H2O = N-acetyl-D-glucosamine 6-phosphate + (R)-lactate [RHEA:26410]
